Citric Acid Cycle in Chitinilyticum aquatile DSM 21506
Subsystem of EMBL GEMs Chitinilyticum aquatile DSM 21506, a genome-scale metabolic model of Chitinilyticum aquatile DSM 21506. It holds 10 reactions and 11 genes.
The model file names no subsystems; reactions are grouped by the subsystem or pathway that their identifiers have in BiGG, VMH, KEGG or MetaCyc, so a group may be only a fragment of its pathway.

1. Oxoglutarate dehydrogenase (dihydrolipoamide S-succinyltransferase) (AKGDb), EC 2.3.1.61
   CoA + S Succinyldihydrolipoamide -> Succinyl-CoA + Dihydrolipoamide  (cytosol)
   Genes: WP_028451302.1

2. Succinyl-CoA synthetase (ADP-forming) (SUCOAS), EC 6.2.1.5
   ATP + CoA + Succinate <-> ADP + Phosphate + Succinyl-CoA  (cytosol)
   Genes: WP_028451299.1 and WP_028451300.1

3. Fumarase (FUM), EC 4.2.1.2
   Fumarate + H2O <-> L-Malate  (cytosol)
   Genes: WP_028451389.1

4. Malate dehydrogenase (MDH), EC 1.1.1.37
   L-Malate + NAD+ <-> H+ + NADH + Oxaloacetate  (cytosol)
   Genes: WP_028451310.1

5. Citrate synthase (CS), EC 2.3.3.3
   Acetyl-CoA + H2O + Oxaloacetate -> Citrate + CoA + H+  (cytosol)
   Genes: WP_028451304.1

6. Aconitase (ACONT), EC 4.2.1.3
   Citrate <-> Isocitrate  (cytosol)
   Genes: WP_028451060.1

7. Aconitase (half-reaction B, Isocitrate hydro-lyase) (ACONTb), EC 4.2.1.3
   Cis-Aconitate + H2O <-> Isocitrate  (cytosol)
   Genes: WP_028451060.1

8. Isocitrate dehydrogenase (NADP) (ICDHyr), EC 1.1.1.42
   Isocitrate + NADP+ <-> 2-Oxoglutarate + CO2 + NADPH  (cytosol)
   Genes: WP_028452755.1

9. 2-Oxogluterate dehydrogenase (AKGDH), EC 2.3.1.61
   2-Oxoglutarate + CoA + NAD+ -> CO2 + NADH + Succinyl-CoA  (cytosol)
   Genes: (WP_028451301.1 and WP_028451302.1 and WP_028451303.1) or (WP_028451302.1 and WP_028451303.1 and WP_028453682.1)

10. Aconitase (half-reaction A, Citrate hydro-lyase) (ACONTa), EC 4.2.1.3
   Citrate <-> Cis-Aconitate + H2O  (cytosol)
   Genes: WP_028451060.1

Genes: WP_028451060.1, WP_028451302.1, WP_028451301.1, WP_028451303.1, WP_028453682.1, WP_028451304.1, WP_028451389.1, WP_028452755.1, WP_028451310.1, WP_028451299.1, WP_028451300.1